Proline biosynthesis in Glutamicibacter arilaitensis Re117

Genome GCF_000197735.1 (Actinomycetota); 3 of 4 orthologous groups present.

- ProB, Glutamate 5-kinase (COG0263; EC 2.7.2.11): AARI_RS09895 (WP_013349160.1, 385 aa)
  L-glutamate + ATP = L-glutamyl 5-phosphate + ADP
- ProA, Gamma-glutamyl phosphate reductase (COG0014; EC 1.2.1.41): AARI_RS09890 (WP_013349159.1, 428 aa)
  L-glutamate 5-semialdehyde + phosphate + NADP(+) = L-glutamyl 5-phosphate + NADPH + H(+)
- ProC, Pyrroline-5-carboxylate reductase (COG0345; EC 1.5.1.2): AARI_RS13355 (WP_013349810.1, 280 aa)
  (1) L-proline + NAD(+) = (S)-1-pyrroline-5-carboxylate + NADH + 2 H(+). (2) L-proline + NADP(+) = (S)-1-pyrroline-5-carboxylate + NADPH + 2 H(+)
Not found in this genome: OCDMu (COG2423)
